# Histidine metabolism - Methanothermobacter sp. THM-1
KEGG pathway mthm00340
Organism: Methanothermobacter sp. THM-1 (Prokaryotes > Archaea > Methanobacteriota > Methanothermobacter)
Projected from a reference pathway through KEGG orthologs, so not all of it need apply to this organism.
Class: Metabolism > Amino acid metabolism

[Histidine biosynthesis, PRPP => histidine (module M00026, partly present)]
1. 5-Phospho-alpha-D-ribose 1-diphosphate <=> 1-(5-Phospho-D-ribosyl)-ATP. 1-(5-Phospho-D-ribosyl)-ATP + Diphosphate <=> ATP + 5-Phospho-alpha-D-ribose 1-diphosphate (R01071, EC 2.4.2.17). Catalysed by ATP phosphoribosyltransferase: FZP57_00175.
2. 1-(5-Phospho-D-ribosyl)-ATP => Phosphoribosyl-AMP. 1-(5-Phospho-D-ribosyl)-ATP + H2O <=> Phosphoribosyl-AMP + Diphosphate (R04035, EC 3.6.1.31). Catalysed by phosphoribosyl-ATP pyrophosphohydrolase: FZP57_08185.
3. Phosphoribosyl-AMP => 5-(5-Phospho-D-ribosylaminoformimino)-1-(5-phosphoribosyl)-imidazole-4-carboxamide. Phosphoribosyl-AMP + H2O <=> 5-(5-Phospho-D-ribosylaminoformimino)-1-(5-phosphoribosyl)-imidazole-4-carboxamide (R04037, EC 3.5.4.19). Catalysed by phosphoribosyl-AMP cyclohydrolase: hisI (FZP57_03130).
4. 5-(5-Phospho-D-ribosylaminoformimino)-1-(5-phosphoribosyl)-imidazole-4-carboxamide <=> N-(5'-Phospho-D-1'-ribulosylformimino)-5-amino-1-(5''-phospho-D-ribosyl)-4-imidazolecarboxamide (R04640, EC 5.3.1.16). Catalysed by phosphoribosylformimino-5-aminoimidazole carboxamide ribotide isomerase: FZP57_04950, FZP57_05790.
5. N-(5'-Phospho-D-1'-ribulosylformimino)-5-amino-1-(5''-phospho-D-ribosyl)-4-imidazolecarboxamide => D-erythro-1-(Imidazol-4-yl)glycerol 3-phosphate. N-(5'-Phospho-D-1'-ribulosylformimino)-5-amino-1-(5''-phospho-D-ribosyl)-4-imidazolecarboxamide + L-Glutamine <=> D-erythro-1-(Imidazol-4-yl)glycerol 3-phosphate + 1-(5'-Phosphoribosyl)-5-amino-4-imidazolecarboxamide + L-Glutamate (R04558, EC 4.3.2.10). Catalysed by imidazole glycerol-phosphate synthase subunit HisF: hisF (FZP57_08450); imidazole glycerol-phosphate synthase subunit HisH: hisH (FZP57_00255).
6. D-erythro-1-(Imidazol-4-yl)glycerol 3-phosphate => 3-(Imidazol-4-yl)-2-oxopropyl phosphate. D-erythro-1-(Imidazol-4-yl)glycerol 3-phosphate <=> 3-(Imidazol-4-yl)-2-oxopropyl phosphate + H2O (R03457, EC 4.2.1.19). Catalysed by imidazoleglycerol-phosphate dehydratase: hisB (FZP57_09030).
7. 3-(Imidazol-4-yl)-2-oxopropyl phosphate <=> L-Histidinol phosphate. L-Histidinol phosphate + 2-Oxoglutarate <=> 3-(Imidazol-4-yl)-2-oxopropyl phosphate + L-Glutamate (R03243, EC 2.6.1.9). Catalysed by histidinol-phosphate aminotransferase: FZP57_00560.
8. L-Histidinol phosphate => L-Histidinol. Reaction R03013. No gene is listed for this step.
9. L-Histidinol => L-Histidinal. L-Histidinol + NAD+ <=> L-Histidinal + NADH + H+ (R03012, EC 1.1.1.23). Catalysed by histidinol dehydrogenase: hisD (FZP57_03030).
10. L-Histidinal => L-Histidine. L-Histidinal + H2O + NAD+ <=> L-Histidine + NADH + H+ (R01163, EC 1.1.1.23). Catalysed by histidinol dehydrogenase: hisD.

[Compounds on the reference map, across all species]
L-Glutamate; 2-Oxoglutarate; L-Aspartate; 5-Phospho-alpha-D-ribose 1-diphosphate; L-Histidine; Carnosine; Histamine; N-Formimino-L-glutamate; Urocanate; L-Histidinol; N-Formyl-L-aspartate; N-Formyl-L-glutamate; L-Histidinol phosphate; N(pi)-Methyl-L-histidine; beta-Alanyl-N(pi)-methyl-L-histidine; 3-(Imidazol-4-yl)-2-oxopropyl phosphate; L-Histidinal; 1-(5-Phospho-D-ribosyl)-ATP; Phosphoribosyl-AMP; Imidazole-4-acetate; Imidazol-5-yl-pyruvate; N-Formimino-L-aspartate; 4-Imidazolone-5-propanoate; 1-(5-Phosphoribosyl)imidazole-4-acetate; D-erythro-1-(Imidazol-4-yl)glycerol 3-phosphate; 1-(5'-Phosphoribosyl)-5-amino-4-imidazolecarboxamide; 5-(5-Phospho-D-ribosylaminoformimino)-1-(5-phosphoribosyl)-imidazole-4-carboxamide; N-(5'-Phospho-D-1'-ribulosylformimino)-5-amino-1-(5''-phospho-D-ribosyl)-4-imidazolecarboxamide; N-Methylhistamine; Imidazole-4-acetaldehyde; (1-Ribosylimidazole)-4-acetate; 4-Imidazolone-5-acetate; 4-(beta-Acetylaminoethyl)imidazole; Hydantoin-5-propionate; Imidazole lactate; Ergothioneine; Thiourocanic acid; 4-Oxoglutaramate; Hercynine; Methylimidazole acetaldehyde; Methylimidazoleacetic acid; N-Carbamyl-L-glutamate; Isoglutamine; Formylisoglutamine; Dihydrourocanate; S-(Hercyn-2-yl)-L-cysteine S-oxide; gamma-L-Glutamyl-S-(hercyn-2-yl)-L-cysteine S-oxide

[Related pathways]
  Pentose phosphate pathway; Purine metabolism; Alanine, aspartate and glutamate metabolism
